EMBL GEMs Fervidobacterium nodosum Rt17 B1: Cysteine Metabolism
Organism: Fervidobacterium nodosum Rt17 B1
8 reactions and 7 genes.
The model file names no subsystems; reactions are grouped by the subsystem or pathway that their identifiers have in BiGG, VMH, KEGG or MetaCyc, so a group may be only a fragment of its pathway.

1. Sulfate adenyltransferase, EC 2.7.7.4
   ATP + GTP + H2O + Sulfate => Adenosine 5'-phosphosulfate + GDP + Phosphate + Diphosphate  (cytosol)
   Genes: WP_011994300.1

2. Adenylyl-sulfate kinase, EC 2.7.1.25
   Adenosine 5'-phosphosulfate + ATP => ADP + H+ + 3'-Phosphoadenylyl sulfate  (cytosol)
   Genes: WP_011993491.1

3. Phosphoadenylyl-sulfate reductase (glutaredoxin), EC 1.8.4.8
   Glutaredoxin (reduced) + 3'-Phosphoadenylyl sulfate => Glutaredoxin (oxidized) + 2 H+ + Adenosine 3',5'-bisphosphate + Sulfite  (cytosol)
   Genes: WP_011994023.1

4. 3',5'-bisphosphate nucleotidase, EC 3.1.3.7
   H2O + Adenosine 3',5'-bisphosphate => AMP + Phosphate  (cytosol)

5. Serine O-acetyltransferase, EC 2.3.1.30
   Acetyl-CoA + L-Serine <=> O-Acetyl-L-serine + CoA  (cytosol)
   Genes: WP_011994064.1 or WP_049751082.1

6. Cysteine synthase, EC 2.5.1.65
   O-Acetyl-L-serine + Hydrogen sulfide => Acetate + L-Cysteine + H+  (cytosol)
   Genes: WP_011993649.1

7. Cysteine transaminase, EC 2.6.1.3
   2-Oxoglutarate + L-Cysteine <=> L-Glutamate + Mercaptopyruvate  (cytosol)

8. O-acetyl-L-serine sulfhydrylase, EC 2.5.1.47
   O-Acetyl-L-serine + Thiosulfate => Acetate + S-Sulfo-L-cysteine  (cytosol)
   Genes: WP_041256871.1

Genes: WP_011993491.1, WP_011993649.1, WP_011994023.1, WP_011994300.1, WP_011994064.1, WP_049751082.1, WP_041256871.1